NAD(+) biosynthesis in Chitinophaga fulva

Class: Cofactor biosynthesis. Proteins placed by automatic annotation (unreviewed entries).

Sub-pathway: iminoaspartate from L-aspartate (oxidase route)
Step 1 of 1: L-aspartate oxidase (EC 1.4.3.16). Genes: nadB (HHL17_02020, A0A848GFW2)
  L-aspartate + O2 = iminosuccinate + H2O2 [RHEA:25876]

Sub-pathway: nicotinate D-ribonucleotide from nicotinate
Step 1 of 1: nicotinate phosphoribosyltransferase (EC 6.3.4.21). Genes: pncB (HHL17_19255, A0A848GLT9)
  5-phospho-alpha-D-ribose 1-diphosphate + nicotinate + ATP + H2O = nicotinate beta-D-ribonucleotide + ADP + phosphate + diphosphate [RHEA:36163]

Sub-pathway: quinolinate from L-kynurenine
Step 2 of 3: kynureninase (EC 3.7.1.3). Genes: kynU (HHL17_00980, A0A848GDB7)
  L-kynurenine + H2O = anthranilate + L-alanine + H(+) [RHEA:16813]
  3-hydroxy-L-kynurenine + H2O = 3-hydroxyanthranilate + L-alanine + H(+) [RHEA:25143]

Sub-pathway: quinolinate from iminoaspartate
Step 1 of 1: quinolinate synthase (EC 2.5.1.72). Genes: nadA (HHL17_03110, A0A848GJV6)
  iminosuccinate + dihydroxyacetone phosphate = quinolinate + phosphate + 2 H2O + H(+) [RHEA:25888]

Sub-pathway: nicotinate D-ribonucleotide from quinolinate
Step 1 of 1: nicotinate-nucleotide diphosphorylase (carboxylating) (EC 2.4.2.19). Genes: nadC (HHL17_04560, A0A848GIB3)
  nicotinate beta-D-ribonucleotide + CO2 + diphosphate = quinolinate + 5-phospho-alpha-D-ribose 1-diphosphate + 2 H(+) [RHEA:12733]

Sub-pathway: deamido-NAD(+) from nicotinate D-ribonucleotide
Step 1 of 1: nicotinate-nucleotide adenylyltransferase (EC 2.7.7.18). Genes: nadD (HHL17_02920, A0A848GEH2)
  nicotinate beta-D-ribonucleotide + ATP + H(+) = deamido-NAD(+) + diphosphate [RHEA:22860]

Sub-pathway: NAD(+) from deamido-NAD(+) (L-Gln route)
Step 1 of 1: NAD(+) synthase (glutamine-hydrolyzing) (EC 6.3.5.1). Genes: nadE (HHL17_05620, A0A848GG10)
  deamido-NAD(+) + L-glutamine + ATP + H2O = L-glutamate + AMP + diphosphate + NAD(+) + H(+) [RHEA:24384]
